Butanoate metabolism - Dyadobacter chenhuakuii
KEGG pathway dyc00650
Organism: Dyadobacter chenhuakuii (Prokaryotes > Bacteria > Bacteroidota > Dyadobacter)
Projected from a reference pathway through KEGG orthologs, so not all of it need apply to this organism.
Class: Metabolism > Carbohydrate metabolism

Reactions:
* Acetyl-CoA <=> Acetoacetyl-CoA. 2 Acetyl-CoA <=> CoA + Acetoacetyl-CoA (R00238, EC 2.3.1.9). Catalysed by acetyl-CoA C-acetyltransferase: NFI80_03265.
* (S)-3-Hydroxy-3-methylglutaryl-CoA => Acetoacetate + Acetyl-CoA. (S)-3-Hydroxy-3-methylglutaryl-CoA <=> Acetyl-CoA + Acetoacetate (R01360, EC 4.1.3.4). Catalysed by hydroxymethylglutaryl-CoA lyase: NFI80_15160.
* Acetoacetate => Acetoacetyl-CoA. ATP + Acetoacetate + CoA <=> AMP + Diphosphate + Acetoacetyl-CoA (R01357, EC 6.2.1.16). Catalysed by acetoacetyl-CoA synthetase: NFI80_17890.
* Succinate <=> Fumarate. Quinone + Succinate <=> Hydroquinone + Fumarate (R02164, EC 1.3.5.1). Catalysed by succinate dehydrogenase flavoprotein subunit: NFI80_17655; succinate dehydrogenase iron-sulfur subunit: NFI80_17650; succinate dehydrogenase cytochrome b subunit: NFI80_17660.
* Pyruvate => (S)-2-Acetolactate. (S)-2-Acetolactate + CO2 <=> 2 Pyruvate (R00226, EC 2.2.1.6). Catalysed by acetolactate synthase I/II/III large subunit: ilvB (NFI80_19050); acetolactate synthase I/III small subunit: ilvN (NFI80_19055).
* (S)-2-Acetolactate => (R)-Acetoin. (S)-2-Acetolactate <=> (R)-Acetoin + CO2 (R02948, EC 4.1.1.5). Catalysed by acetolactate decarboxylase: budA (NFI80_09150).
* Butanoyl-CoA => Crotonoyl-CoA. Butanoyl-CoA + FAD <=> FADH2 + Crotonoyl-CoA (R01175, EC 1.3.8.1). Catalysed by butyryl-CoA dehydrogenase: NFI80_22470.
* (S)-3-Hydroxybutanoyl-CoA <=> Acetoacetyl-CoA. (S)-3-Hydroxybutanoyl-CoA + NAD+ <=> Acetoacetyl-CoA + NADH + H+ (R01975, EC 1.1.1.35). Catalysed by 3-hydroxyacyl-CoA dehydrogenase: NFI80_19300.

Compounds on the reference map, across all species:
Pyruvate; Acetyl-CoA; L-Glutamate; 2-Oxoglutarate; Succinate; Succinyl-CoA; Fumarate; Methanol; Butanoyl-CoA; Acetoacetate; Acetone; Succinate semialdehyde; Butanoic acid; Acetoacetyl-CoA; 4-Aminobutanoate; (S)-3-Hydroxy-3-methylglutaryl-CoA; (R)-Malate; Diacetyl; (R)-Acetoin; Crotonoyl-CoA; 4-Hydroxybutanoic acid; (R)-3-Hydroxybutanoate; (S)-3-Hydroxybutanoyl-CoA; Maleic acid; Butanal; (S)-Acetoin; Propan-2-ol; Vinylacetyl-CoA; Glutaconyl-1-CoA; Butanoylphosphate; 2-Hydroxyglutarate; (R,R)-Butane-2,3-diol; (S,S)-Butane-2,3-diol; 2-Hydroxyglutaryl-CoA; (R)-3-Hydroxybutanoyl-CoA; (R)-3-((R)-3-Hydroxybutanoyloxy)butanoate; (S)-2-Acetolactate; 1-Butanol; Poly-beta-hydroxybutyrate; 3-Butynoate; 3-Butyn-1-al; 3-Butyn-1-ol; 4-Hydroxybutyryl-CoA; Methyl acetate; meso-2,3-Butanediol; Propane; Butane

Related pathways:
* Glycolysis / Gluconeogenesis; Citrate cycle (TCA cycle); Alanine, aspartate and glutamate metabolism; Arginine and proline metabolism; Pyruvate metabolism; Vitamin B6 metabolism
